Malonyl-CoA biosynthesis in Pelobium manganitolerans

Class: Lipid metabolism. Proteins placed by automatic annotation (unreviewed entries).

Sub-pathway: malonyl-CoA from acetyl-CoA
Step 1 of 1: biotin carboxylase (EC 6.3.4.14). Genes: BCY91_00620 (A0A419SBG2)
  N(6)-biotinyl-L-lysyl-[protein] + hydrogencarbonate + ATP = N(6)-carboxybiotinyl-L-lysyl-[protein] + ADP + phosphate + H(+) [RHEA:13501]
Step 1 of 1: acetyl-CoA carboxytransferase (EC 2.1.3.15). Genes: accA (BCY91_10635, A0A419S2W7), accD (BCY91_08935, A0A419S3E0)
  N(6)-carboxybiotinyl-L-lysyl-[protein] + acetyl-CoA = N(6)-biotinyl-L-lysyl-[protein] + malonyl-CoA [RHEA:54728]
